Pathway: Peroxisome - Rhizobium sophoriradicis CC511
KEGG pathway rsop04146
Organism: Rhizobium sophoriradicis CC511 (Prokaryotes > Bacteria > Alphaproteobacteria > Hyphomicrobiales)
Derived from the reference map by orthology, which does not show that the pathway is active here.
Only part of this genome's gene assignments is listed here.
Class: Cellular Processes > Transport and catabolism

Peroxisomes are essential organelles that play a key role in redox signalling and lipid homeostasis. They contribute to many crucial metabolic processes such as fatty acid oxidation, biosynthesis of ether lipids and free radical detoxification. The biogenesis of peroxisomes starts with the early peroxins PEX3, PEX16 and PEX19 and proceeds via several steps. The import of membrane proteins into peroxisomes needs PEX19 for recognition, targeting and insertion via docking at PEX3. Matrix proteins in the cytosol are recognized by peroxisomal targeting signals (PTS) and transported to the docking complex at the peroxisomal membrane. Peroxisomes' deficiencies lead to severe and often fatal inherited peroxisomal disorders (PD). PDs are usually classified in two groups. The first group is disorders of peroxisome biogenesis which include Zellweger syndrome, and the second group is single peroxisomal enzyme deficiencies.

## Genes
* N2597_10265: NADP-dependent isocitrate dehydrogenase [K00031; EC 1.1.1.42]
* nudC (N2597_20890): NAD+ diphosphatase [K03426; EC 3.6.1.22]
